TRNA-queuosine biosynthesis in Algorimicrobium algoritergicola

Class: tRNA modification. Proteins placed by automatic annotation (unreviewed entries).

Member: tRNA-guanosine(34) preQ1 transglycosylase (EC 2.4.2.29). Genes: tgt (ES675_13285, A0A5D0QUM2)
  7-aminomethyl-7-carbaguanine + guanosine(34) in tRNA = 7-aminomethyl-7-carbaguanosine(34) in tRNA + guanine [RHEA:24104]
Member: S-adenosylmethionine:tRNA ribosyltransferase-isomerase (EC 2.4.99.17). Genes: queA (ES675_05650, A0A5D0R3Q9)
  7-aminomethyl-7-carbaguanosine(34) in tRNA + S-adenosyl-L-methionine = epoxyqueuosine(34) in tRNA + adenine + L-methionine + 2 H(+) [RHEA:32155]
Member: epoxyqueuosine reductase (EC 1.17.99.6). Genes: queG (ES675_05090, A0A5D0R389)
  epoxyqueuosine(34) in tRNA + AH2 = queuosine(34) in tRNA + A + H2O [RHEA:32159]
